# Lipid metabolism > sphingolipid biosynthesis > sphingolipid fatty acid 2-hydroxylase (FAH)

Organism: Hordeum vulgare
Source: MapMan bin assignment (PLAZA 5.0)

Genes assigned to this bin (2):
- Horvu_MOREX_5H01G596000
- Horvu_MOREX_5H01G021000

Identifier: 5.4.11
Parent bin: Lipid metabolism > sphingolipid biosynthesis
